Guanine degradation in Enterococcus faecalis V583

Class: Purine metabolism. Proteins placed by automatic annotation (unreviewed entries).

Sub-pathway: xanthine from guanine
Step 1 of 1: guanine deaminase (EC 3.5.4.3). Genes: EF_2431 (Q831R9)
  guanine + H2O + H(+) = xanthine + NH4(+) [RHEA:14665]
